Organism: Flagellimonas lutimaris. Proteins placed by automatic annotation (unreviewed entries).

Other members. Genes: D2V08_06445 (A0A3A1NAS9)

Pathway: UDP-alpha-D-xylose biosynthesis (nucleotide-sugar biosynthesis) in Flagellimonas lutimaris.
